Organism: Metabacillus sediminilitoris. Proteins placed by automatic annotation (unreviewed entries).

Member: glycerol-3-phosphate dehydrogenase [NAD(P)(+)] (EC 1.1.1.94); glycerol-3-phosphate dehydrogenase (NAD(+)) (EC 1.1.1.8). Genes: gpsA (E6W99_00365, A0A4S4C5I0)
  sn-glycerol 3-phosphate + NAD(+) = dihydroxyacetone phosphate + NADH + H(+) [RHEA:11092]
  sn-glycerol 3-phosphate + NADP(+) = dihydroxyacetone phosphate + NADPH + H(+) [RHEA:11096]
Member: heptaprenylglyceryl phosphate synthase (EC 2.5.1.n9). Genes: pcrB (E6W99_16245, A0A4S4BU86)
  sn-glycerol 1-phosphate + all-trans-heptaprenyl diphosphate = 3-heptaprenyl-sn-glycero-1-phosphate + diphosphate [RHEA:33495]

Pathway: glycerophospholipid metabolism (membrane lipid metabolism) in Metabacillus sediminilitoris.
